One subsystem of EMBL GEMs Agreia bicolorata VKM Ac 1804, a genome-scale metabolic model of Agreia bicolorata VKM Ac 1804: 12 reactions and 9 genes.
The model file names no subsystems; reactions are grouped by the subsystem or pathway that their identifiers have in BiGG, VMH, KEGG or MetaCyc, so a group may be only a fragment of its pathway.

1. Acetate kinase, EC 2.7.2.15
   Acetate + ATP <-> Acetyl phosphate + ADP  (cytosol)
   Genes: WP_044441706.1

2. Phosphotransacetylase, EC 2.3.1.8
   Acetyl-CoA + Phosphate <-> Acetyl phosphate + CoA  (cytosol)
   Genes: WP_044441704.1

3. Acetyl-CoA synthetase, EC 6.2.1.1
   Acetate + ATP + CoA -> Acetyl-CoA + AMP + Diphosphate  (cytosol)
   Genes: WP_044441751.1

4. Aldose reductase (acetol)
   Acetol + H+ + NADPH -> (S)-Propane-1,2-diol + NADP+  (cytosol)

5. (S)-Malate:(acceptor) oxidoreductase, EC 1.1.5.4
   FAD + L-Malate -> FADH2 + Oxaloacetate  (cytosol)
   Genes: WP_044441724.1

6. Oxaloacetate decarboxylase, EC 4.1.1.3
   H+ + Oxaloacetate -> CO2 + Pyruvate  (cytosol)
   Genes: WP_044443627.1

7. Pyruvate flavodoxin oxidoreductase, EC 1.2.7.-, 1.2.7.1
   CoA + H+ + Pyruvate + Flavodoxin (oxidized) - obsolete -> Acetyl-CoA + CO2 + Flavodoxin (reduced) - obsolete  (cytosol)
   Genes: WP_044439233.1 and WP_044441816.1

8. Pyruvate Oxidase (2)
   H+ + H2O + 1.5 O2 + Phosphate + Pyruvate -> Acetyl phosphate + CO2 + 2 Hydrogen peroxide  (cytosol)

9. Lactate racemase, EC 5.1.2.1
   L-Lactate <-> D-Lactate  (cytosol)

10. D-Lactaldehyde NAD+ oxidoreductase (glutathione-formylating)
   Reduced glutathione + D-Lactaldehyde + NAD+ <-> H+ + (R)-S-Lactoylglutathione + NADH  (cytosol)

11. Alcohol dehydrogenase  reverse rxn  acetaldehyde   ethanol, EC 1.1.1.71
   Acetaldehyde + H+ + NADH -> Ethanol + NAD+  (cytosol)
   Genes: WP_044439019.1 or WP_052521323.1

12. Alcohol dehydrogenase (ethanol), EC 1.1.1.71
   Ethanol + NAD+ <-> Acetaldehyde + H+ + NADH  (cytosol)
   Genes: WP_044439019.1 or WP_052521323.1

Subsystem: Pyruvate metabolism